# Inositol phosphate metabolism - Alkalitalea saponilacus
KEGG pathway asx00562
Organism: Alkalitalea saponilacus (Prokaryotes > Bacteria > Bacteroidota > Alkalitalea)
Projected from a reference pathway through KEGG orthologs, so not all of it need apply to this organism.
Only part of this genome's gene assignments is listed here.
Class: Metabolism > Carbohydrate metabolism

## Reactions
- 1D-myo-Inositol 3-phosphate => myo-Inositol. 1D-myo-Inositol 3-phosphate + H2O <=> myo-Inositol + Orthophosphate (R01187, EC 3.1.3.25). Catalysed by myo-inositol-1(or 4)-monophosphatase: CDL62_11235.
- Inositol 1-phosphate => myo-Inositol. Inositol 1-phosphate + H2O <=> myo-Inositol + Orthophosphate (R01185, EC 3.1.3.25). Catalysed by myo-inositol-1(or 4)-monophosphatase: CDL62_11235.
- Glycerone phosphate => D-Glyceraldehyde 3-phosphate. D-Glyceraldehyde 3-phosphate <=> Glycerone phosphate (R01015, EC 5.3.1.1). Catalysed by triosephosphate isomerase (TIM): CDL62_17580.
- myo-Inositol 4-phosphate => myo-Inositol. myo-Inositol 4-phosphate + H2O <=> myo-Inositol + Orthophosphate (R01186, EC 3.1.3.25). Catalysed by myo-inositol-1(or 4)-monophosphatase: CDL62_11235.
